A KEGG organism pathway
Organism: Serratia sp. AS12 (Prokaryotes > Bacteria > Enterobacteria > Serratia)
Projected from a reference pathway through KEGG orthologs, so not all of it need apply to this organism.

Genes
  SerAS12_1066: Chaperone protein htpG [K04079]
  SerAS12_R0026: tRNA-Met [K14230]
  SerAS12_R0044: tRNA-Met [K14230]
  SerAS12_R0048: tRNA-Met [K14230]
  SerAS12_R0089: tRNA-Met [K14230]
  SerAS12_R0090: tRNA-Met [K14230]
  SerAS12_R0091: tRNA-Met [K14230]
  SerAS12_R0095: tRNA-Met [K14230]
  SerAS12_0632: Chaperone protein dnaK [K04043]
  SerAS12_0348: 60 kDa chaperonin [K04077; EC 5.6.1.7]
  SerAS12_3001: ChaC family protein [K07232; EC 4.3.2.7]

Name of this pathway: Integrated stress response (ISR) signaling pathway - Serratia sp. AS12
KEGG pathway srs04156
Class: Cellular Processes > Cell growth and death
